Pyridoxal 5'-phosphate salvage in Vanrija humicola

Class: Cofactor metabolism. Proteins placed by automatic annotation (unreviewed entries).

Other members. Genes: VHUM_01747 (A0A7D8Z0M0)
